L-isoleucine biosynthesis in Zavarzinia aquatilis

Class: Amino-acid biosynthesis. Proteins placed by automatic annotation (unreviewed entries).

Sub-pathway: 2-oxobutanoate from L-threonine
Step 1 of 1: L-serine ammonia-lyase (EC 4.3.1.17). Genes: DKG74_01755 (A0A317EG40)
  L-serine = pyruvate + NH4(+) [RHEA:19169]
Step 1 of 1: threonine ammonia-lyase (EC 4.3.1.19). Genes: ilvA (DKG74_00265, A0A317EJ54)
  L-threonine = 2-oxobutanoate + NH4(+) [RHEA:22108]

Sub-pathway: 2-oxobutanoate from pyruvate
Step 1 of 3: (R)-citramalate synthase (EC 2.3.3.21). Genes: DKG74_01510 (A0A317EF95)
  pyruvate + acetyl-CoA + H2O = (3R)-citramalate + CoA + H(+) [RHEA:19045]

Sub-pathway: L-isoleucine from 2-oxobutanoate
Step 1 of 4: acetolactate synthase (EC 2.2.1.6). Genes: DKG74_09315 (A0A317EFX0), DKG74_09320 (A0A317EGR3)
  2 pyruvate + H(+) = (2S)-2-acetolactate + CO2 [RHEA:25249]
Step 2 of 4: ketol-acid reductoisomerase (NADP(+)) (EC 1.1.1.86); ketol-acid reductoisomerase [NAD(P)(+)] (EC 1.1.1.383). Genes: ilvC (DKG74_09325, A0A317EDF7)
  (2R)-2,3-dihydroxy-3-methylbutanoate + NADP(+) = (2S)-2-acetolactate + NADPH + H(+) [RHEA:22068]
  (2R,3R)-2,3-dihydroxy-3-methylpentanoate + NADP(+) = (S)-2-ethyl-2-hydroxy-3-oxobutanoate + NADPH + H(+) [RHEA:13493]
Step 3 of 4: dihydroxy-acid dehydratase (EC 4.2.1.9). Genes: ilvD (DKG74_09000, A0A317ED94)
  (2R,3R)-2,3-dihydroxy-3-methylpentanoate = (S)-3-methyl-2-oxopentanoate + H2O [RHEA:27694]
  (2R)-2,3-dihydroxy-3-methylbutanoate = 3-methyl-2-oxobutanoate + H2O [RHEA:24809]
Step 4 of 4: branched-chain-amino-acid transaminase (EC 2.6.1.42). Genes: DKG74_19800 (A0A317DU30)
  L-leucine + 2-oxoglutarate = 4-methyl-2-oxopentanoate + L-glutamate [RHEA:18321]
  L-valine + 2-oxoglutarate = 3-methyl-2-oxobutanoate + L-glutamate [RHEA:24813]
  L-isoleucine + 2-oxoglutarate = (S)-3-methyl-2-oxopentanoate + L-glutamate [RHEA:24801]
